# Benzoate degradation - Turicimonas muris YL45
KEGG pathway tmuy00362
Organism: Turicimonas muris YL45 (Prokaryotes > Bacteria > Betaproteobacteria > Burkholderiales)
The steps and any description are KEGG's general ones. This genome's genes are matched to them by orthology.
Only part of this genome's gene assignments is listed here.
Class: Metabolism > Xenobiotics biodegradation and metabolism

Reactions
- Cyclohexane-1-carboxylate => trans-4-Hydroxycyclohexanecarboxylate. Cyclohexane-1-carboxylate + 2 Reduced ferredoxin + Oxygen + 2 H+ <=> trans-4-Hydroxycyclohexanecarboxylate + 2 Oxidized ferredoxin + H2O (R13327, EC 1.14.15.40). Catalysed by ferredoxin, 2Fe-2S: fdx (I5Q81_09170).
